MapMan bin: Protein homeostasis > proteolysis > serine-type peptidase activities > S8-class protease (subtilisin) families > protease (SBT6.2)
Species: Aquilegia oxysepala
Database: MapMan bin assignment (PLAZA 5.0)
Identifier: 19.4.2.1.7
Parent bin: Protein homeostasis > proteolysis > serine-type peptidase activities > S8-class protease (subtilisin) families

Genes assigned to this bin (1):
- Aqoxy1G00239
